Pyrimidine salvage in Thermincola potens JR

Genome GCF_000092945.1 (Clostridia); 4 of 11 orthologous groups present.

- Cdd, Cytidine deaminase (COG0295; EC 3.5.4.5): THERJR_RS12160 (WP_013121256.1, 141 aa)
- SsnA, Cytosine deaminase (COG0402; EC 3.5.4.1): THERJR_RS10330 (WP_013120905.1, 431 aa)
- PyrR, Uracil phosphoribosyltransferase (COG2065; EC 2.4.2.9): THERJR_RS09240 (WP_013120695.1, 182 aa)
- DeoA, Thymidine phosphorylase (COG0213; EC 2.4.2.4): THERJR_RS08395 (WP_013120526.1, 441 aa)
Not found in this genome: Upp (COG0035), Udk (COG0572), NrdB (COG0208), NrdA (COG0209), Tdk (COG1435), Udp (COG2820), URH1 (COG1957)
